Pathway: mTOR signaling pathway - Rana temporaria (common frog)
KEGG pathway rtem04150
Organism: Rana temporaria (common frog) (Eukaryotes > Animals > Amphibians > Anura)
Projected from a reference pathway through KEGG orthologs, so not all of it need apply to this organism.
Class: Environmental Information Processing > Signal transduction

Interactions and regulation (reference wiring, genes placed by orthology):
* L-Leucine inhibits SESN2.
* SESN2 inhibits MIOS group (MIOS, SEH1L, WDR24, WDR59, SEC13).
* MIOS group inhibits DEPDC5/NPRL2/NPRL3.
* DEPDC5/NPRL2/NPRL3 inhibits 120913088 [RRAGA_B].
* 120913088 [RRAGA_B] binds RRAGC/RRAGD.
* L-Arginine inhibits CASTOR1.
* CASTOR1 inhibits MIOS group.
* CASTOR1 binds CASTOR2.
* SLC7A5 binds 120917568 [SLC3A2]/120917569 [SLC3A2].
* AMP activates PRKAA1/PRKAA2.
* PRKAA1/PRKAA2 activates the complex of TSC1/TSC2 + TBC1D7 by phosphorylation.
* PRKAA1/PRKAA2 inhibits MTOR by phosphorylation.
* The complex of TSC1/TSC2 + TBC1D7 inhibits RHEB.
* RHEB activates MTOR.
* MTOR binds MLST8, TELO2, RPTOR and TTI1.
* MTOR activates CLIP1, GRB10, LPIN1/LPIN2/120918761 [LPIN] and RPS6KB2/RPS6KB1 by phosphorylation.
* MTOR inhibits ULK1/ULK2 by phosphorylation.
* TELO2 binds TTI1.
* RPS6KB2/RPS6KB1 activates EIF4B and RPS6 group (RPS6, 120921225 [RP-S6e], 120926843 [RP-S6e], 120931604 [RP-S6e]) by phosphorylation.
* The complex of STK11 + STRADA/STRADB + CAB39L/120936559 [CAB39] activates PRKAA1/PRKAA2 by phosphorylation.
* SLC38A9 activates LAMTOR1 group (LAMTOR1, LAMTOR2, LAMTOR3, LAMTOR4, LAMTOR5).
* LAMTOR1 group activates the complex of 120913088 [RRAGA_B] + RRAGC/RRAGD.
* The complex of 120913088 [RRAGA_B] + RRAGC/RRAGD activates MTOR.
* ATP6V1A group (ATP6V1A, ATP6V1B1, ATP6V1B2, ATP6V1C2, ATP6V1C1, ATP6V1D, ATP6V1E1, ATP6V1F, ATP6V1G1, ATP6V1G2, ATP6V1G3, ATP6V1H, 120920858 [ATPeV1A], 120916070 [ATPeV1F]) activates LAMTOR1 group.
* FNIP1/FNIP2 binds FLCN.
* The complex of FLCN + FNIP1/FNIP2 activates the complex of 120913088 [RRAGA_B] + RRAGC/RRAGD.
* SKP2 inhibits 120913088 [RRAGA_B] by ubiquitination.
* RNF152 inhibits 120913088 [RRAGA_B] by ubiquitination.
* WNT1 group (WNT1, WNT2B, WNT2, WNT3, WNT3A, WNT4, WNT5B, WNT5A, WNT6, WNT7B, WNT8A, WNT8B, WNT9B, WNT9A, WNT10B, WNT10A, WNT11, WNT16, 120913020 [WNT7], 120945270 [WNT7], 120914400 [WNT11]) activates the complex of FZD1 group (FZD1, FZD7, FZD2, FZD3, FZD4, FZD8, FZD5, FZD6, FZD9, FZD10) + LRP5/LRP6.
* The complex of FZD1 group + LRP5/LRP6 activates DVL1/DVL3.
* DVL1/DVL3 inhibits GSK3B.
* GSK3B activates the complex of TSC1/TSC2 + TBC1D7 by phosphorylation.
* FZD1 group binds LRP5/LRP6.
* IKBKB inhibits the complex of TSC1/TSC2 + TBC1D7 by phosphorylation.
* DDIT4 activates the complex of TSC1/TSC2 + TBC1D7.
* DEPTOR/120919454 [DEPTOR] inhibits MTOR.
* PTEN inhibits Phosphatidylinositol-3,4,5-trisphosphate by phosphorylation.
* Phosphatidylinositol-3,4,5-trisphosphate activates PDPK1.
* PDPK1 activates AKT2/AKT1 by phosphorylation.
* AKT2/AKT1 activates CHUK.
* AKT2/AKT1 inhibits AKT1S1 and the complex of TSC1/TSC2 + TBC1D7 by phosphorylation.
* AKT1S1 inhibits RPTOR and MTOR.
* CHUK activates MTOR by phosphorylation.
* MTOR binds RICTOR.
* MTOR activates RHOA/120913910 [RHOA]/120927051 [RHOA], PRKCA/PRKCB/PRKCG and SGK1 by phosphorylation.
* RICTOR binds MAPKAP1 and PRR5L/PRR5.
* IGF1/INS activates IGF1R/INSR.
* IGF1R/INSR activates GRB2 and IRS1/120933665 [IRS1].
* GRB2 activates SOS2/SOS1.
* SOS2/SOS1 activates HRAS group (HRAS, KRAS, NRAS, 120916588 [KRAS]).
* HRAS group activates BRAF/RAF1.
* BRAF/RAF1 activates MAP2K1 by phosphorylation.
* MAP2K1 activates MAPK1 by phosphorylation.
* MAPK1 activates RPS6KA1/RPS6KA3/120922715 [RPS6KA] by phosphorylation.
* MAPK1 inhibits the complex of TSC1/TSC2 + TBC1D7 by phosphorylation.
* RPS6KA1/RPS6KA3/120922715 [RPS6KA] inhibits the complex of TSC1/TSC2 + TBC1D7 by phosphorylation.
* IRS1/120933665 [IRS1] activates PIK3CD group (PIK3CD, PIK3CB, PIK3CA, PIK3R2, PIK3R1, 120923203 [PIK3R1_2_3]) by phosphorylation.
* PIK3CD group activates Phosphatidylinositol-3,4,5-trisphosphate.
* PIK3CD group activates MTOR by phosphorylation.
* GRB10 inhibits IGF1R/INSR.
* RPS6KB2/RPS6KB1 inhibits IRS1/120933665 [IRS1] by phosphorylation.

Genes:
* WNT2B (120927055): protein Wnt-2b [K00182]
* WNT2 (120931869): protein Wnt-2 [K00182]
* WNT3 (120919261): LOW QUALITY PROTEIN: proto-oncogene Wnt-3 [K00312]
* WNT3A (120939814): protein Wnt-3a [K00312]
* WNT4 (120915622): protein Wnt-4 [K00408]
* WNT5B (120932706): protein Wnt-5b [K00444]
* WNT5A (120945241): protein Wnt-5a isoform X1 [K00444]
* WNT6 (120944204): protein Wnt-6 [K00445]
* 120913020: protein Wnt-7b-like [K00572]
* WNT7B (120932924): protein Wnt-7b isoform X1 [K00572]
* 120945270: protein Wnt-7a isoform X1 [K00572]
* WNT8A (120944842): protein Wnt-8a [K00714]
* WNT8B (120947208): protein Wnt-8b [K00714]
* PIK3CD (120915689): phosphatidylinositol 4,5-bisphosphate 3-kinase catalytic subunit delta isoform [K00922; EC 2.7.1.153]
* PIK3CB (120936566): phosphatidylinositol 4,5-bisphosphate 3-kinase catalytic subunit beta isoform isoform X1 [K00922; EC 2.7.1.153]
* PIK3CA (120936771): phosphatidylinositol 4,5-bisphosphate 3-kinase catalytic subunit alpha isoform [K00922; EC 2.7.1.153]
* WNT9B (120919262): protein Wnt-9b [K01064]
* WNT9A (120939812): protein Wnt-9a [K01064]
* PTEN (120947094): LOW QUALITY PROTEIN: phosphatidylinositol 3,4,5-trisphosphate 3-phosphatase and dual-specificity protein phosphatase PTEN [K01110; EC 3.1.3.16, 3.1.3.48, 3.1.3.67]
* WNT10B (120929581): protein Wnt-10b [K01357]
* WNT10A (120944203): protein Wnt-10a [K01357]
* 120914400: protein Wnt-11b-like [K01384]
* WNT11 (120928924): protein Wnt-11 [K01384]
* WNT16 (120931852): protein Wnt-16 [K01558]
* ATP6V1H (120940990): V-type proton ATPase subunit H isoform X1 [K02144]
* 120920858: V-type proton ATPase catalytic subunit A-like [K02145; EC 7.1.2.2]
* ATP6V1A (120928065): V-type proton ATPase catalytic subunit A [K02145; EC 7.1.2.2]
* ATP6V1B1 (120924554): V-type proton ATPase subunit B, kidney isoform [K02147]
* ATP6V1B2 (120933121): V-type proton ATPase subunit B, brain isoform [K02147]
* ATP6V1C2 (120936338): V-type proton ATPase subunit C 2 [K02148]
* ATP6V1C1 (120941439): V-type proton ATPase subunit C 1 [K02148]
* ATP6V1D (120921194): V-type proton ATPase subunit D [K02149]
* ATP6V1E1 (120932719): V-type proton ATPase subunit E 1 [K02150]
* 120916070: V-type H+-transporting ATPase subunit F [K02151]
* ATP6V1F (120931617): V-type proton ATPase subunit F [K02151]
* ATP6V1G1 (120913188): V-type proton ATPase subunit G 1 [K02152]
* ATP6V1G2 (120913259): V-type proton ATPase subunit G 2 [K02152]
* ATP6V1G3 (120945590): V-type proton ATPase subunit G 3 [K02152]
* FZD2 (120919565): frizzled 2 [K02235]
* FZD3 (120936037): frizzled 3 [K02329]
* DVL1 (120915394): segment polarity protein dishevelled [K02353]
* DVL3 (120936931): segment polarity protein dishevelled [K02353]
* FZD4 (120928960): frizzled-4 [K02354]
* FZD8 (120940061): frizzled 5/8 [K02375]
* FZD5 (120943818): frizzled 5/8 [K02375]
* FZD6 (120941441): frizzled 6 [K02376]
* FZD1 (120939931): frizzled 1/7 [K02432]
* FZD7 (120943743): frizzled 1/7 [K02432]
* PIK3R2 (120916053): phosphatidylinositol 3-kinase regulatory subunit beta [K02649]
* 120923203: phosphoinositide-3-kinase regulatory subunit alpha/beta/delta [K02649]
* PIK3R1 (120928855): phosphatidylinositol 3-kinase regulatory subunit alpha isoform X1 [K02649]
* PRKCA (120919232): protein kinase C alpha type [K02677; EC 2.7.11.13]
* HRAS (120917364): GTPase HRas [K02833]
* FZD9 (120927565): frizzled-9 [K02842]
* FZD10 (120935243): frizzled-10 [K02842]
* 120921225: LOW QUALITY PROTEIN: 40S ribosomal protein S6-like [K02991]
* 120926843: 40S ribosomal protein S6-like [K02991]
* 120931604: LOW QUALITY PROTEIN: 40S ribosomal protein S6-like [K02991]
* RPS6 (120945581): 40S ribosomal protein S6 [K02991]
* LRP5 (120917549): low density lipoprotein receptor-related protein 5/6 [K03068]
* LRP6 (120932733): low density lipoprotein receptor-related protein 5/6 [K03068]
* GSK3B (120928103): glycogen synthase kinase-3 beta isoform X1 [K03083; EC 2.7.11.26]
* SOS2 (120920685): son of sevenless homolog 2 [K03099]
* SOS1 (120937496): son of sevenless homolog 1 isoform X1 [K03099]
* TNF (120913274): tumor necrosis factor [K03156]
* WNT1 (120928559): proto-oncogene Wnt-1 [K03209]
* EIF4B (120929301): eukaryotic translation initiation factor 4B isoform X1 [K03258]
* EIF4E (120917111): eukaryotic translation initiation factor 4E [K03259]
* EIF4E1B (120932186): eukaryotic translation initiation factor 4E type 1B [K03259]
* 120933575: eukaryotic translation initiation factor 4E type 2-like [K03259]
* EIF4E2 (120936896): eukaryotic translation initiation factor 4E type 2 isoform X1 [K03259]
* SKP2 (120927590): S-phase kinase-associated protein 2 [K03875]
* GRB2 (120918896): growth factor receptor-bound protein 2 isoform X1 [K04364]
* BRAF (120932891): serine/threonine-protein kinase B-raf isoform X1 [K04365; EC 2.7.11.1]
* RAF1 (120945285): RAF proto-oncogene serine/threonine-protein kinase isoform X1 [K04366; EC 2.7.11.1]
* MAP2K1 (120931107): dual specificity mitogen-activated protein kinase kinase 1 [K04368; EC 2.7.12.2]
* LAMTOR3 (120917310): ragulator complex protein LAMTOR3 [K04370]
* MAPK1 (120936184): mitogen-activated protein kinase 1 [K04371; EC 2.7.11.24]
* 120922715: ribosomal protein S6 kinase alpha-6 isoform X1 [K04373; EC 2.7.11.1]
* RPS6KA1 (120927375): ribosomal protein S6 kinase alpha-1 isoform X1 [K04373; EC 2.7.11.1]
* RPS6KA3 (120927513): ribosomal protein S6 kinase alpha-3 [K04373; EC 2.7.11.1]
* AKT2 (120913289): RAC-beta serine/threonine-protein kinase [K04456; EC 2.7.11.1]
* AKT1 (120920339): RAC-alpha serine/threonine-protein kinase [K04456; EC 2.7.11.1]
* CHUK (120909050): inhibitor of nuclear factor kappa-B kinase subunit alpha [K04467; EC 2.7.11.10]
* 120913910: transforming protein RhoA-like [K04513]
* 120927051: rho-related GTP-binding protein RhoC [K04513]
* RHOA (120944999): transforming protein RhoA [K04513]
* INS (120917286): insulin [K04526]
* INSR (120909484): insulin receptor [K04527; EC 2.7.10.1]
* RPS6KB2 (120909148): ribosomal protein S6 kinase beta-2 isoform X1 [K04688; EC 2.7.11.1]
* RPS6KB1 (120926760): ribosomal protein S6 kinase beta-1 [K04688; EC 2.7.11.1]
* IGF1R (120931158): insulin-like growth factor 1 receptor [K05087; EC 2.7.10.1]
* IGF1 (120932128): insulin-like growth factor I isoform X1 [K05459]
* PDPK1 (120943428): 3-phosphoinositide-dependent protein kinase 1 [K06276; EC 2.7.11.1]
* 120917568: 4F2 cell-surface antigen heavy chain-like [K06519]
* 120917569: 4F2 cell-surface antigen heavy chain-like [K06519]
* PRKAA1 (120927834): 5'-AMP-activated protein kinase catalytic subunit alpha-1 isoform X1 [K07198; EC 2.7.11.31]
* PRKAA2 (120946101): 5'-AMP-activated protein kinase catalytic subunit alpha-2 [K07198; EC 2.7.11.31]
* MTOR (120915650): serine/threonine-protein kinase mTOR isoform X1 [K07203; EC 2.7.11.1]
* RPTOR (120919005): regulatory-associated protein of mTOR [K07204]
* TSC1 (120914013): hamartin isoform X1 [K07206]
* TSC2 (120943277): tuberin isoform X1 [K07207]
* RHEB (120940107): GTP-binding protein Rheb [K07208]
* IKBKB (120933164): inhibitor of nuclear factor kappa-B kinase subunit beta [K07209; EC 2.7.11.10]
* STK11 (120913719): serine/threonine-protein kinase STK11 [K07298; EC 2.7.11.1]
* 120916588: GTPase KRas [K07827]
* KRAS (120932753): GTPase KRas isoform X1 [K07827]
* NRAS (120927024): GTPase NRas [K07828]
* MLST8 (120943286): target of rapamycin complex subunit LST8 [K08266]
* RICTOR (120927737): rapamycin-insensitive companion of mTOR [K08267]
* ULK2 (120926740): LOW QUALITY PROTEIN: serine/threonine-protein kinase ULK2 [K08269; EC 2.7.11.1]
* DDIT4 (120947193): DNA damage-inducible transcript 4 protein [K08270]
* STRADA (120919267): STE20-related kinase adapter protein alpha [K08271]
* CAB39L (120929098): calcium binding protein 39 [K08272]
* 120936559: calcium binding protein 39 [K08272]
* FLCN (120943193): folliculin [K09594]
* CLIP1 (120933806): CAP-Gly domain-containing linker protein 1 isoform X1 [K10421]
* TELO2 (120943350): telomere length regulation protein TEL2 homolog isoform X1 [K11137]
* SGK1 (120937337): serine/threonine-protein kinase Sgk1 isoform X1 [K13302; EC 2.7.11.1]
* SLC7A5 (120917825): solute carrier family 7 (L-type amino acid transporter), member 5 [K13780]
* SEC13 (120945018): protein SEC13 homolog [K14004]
* SEH1L (120940846): nucleoporin SEH1 isoform X1 [K14299]
* SLC38A9 (120928358): sodium-coupled neutral amino acid transporter 9 [K14995]
* RNF152 (120940625): E3 ubiquitin-protein ligase RNF152 [K15705; EC 2.3.2.27]
* 120918761: phosphatidate phosphatase LPIN3-like isoform X1 [K15728; EC 3.1.3.4]
* LPIN1 (120936325): phosphatidate phosphatase LPIN1 isoform X1 [K15728; EC 3.1.3.4]
* LPIN2 (120940897): phosphatidate phosphatase LPIN2 [K15728; EC 3.1.3.4]
* 120933665: insulin receptor substrate 1 [K16172]
* IRS1 (120936639): insulin receptor substrate 1 [K16172]
* AKT1S1 (120916512): proline-rich AKT1 substrate 1 [K16184]
* 120913088: Ras-related GTP-binding protein A/B [K16185]
* RRAGC (120926898): ras-related GTP-binding protein C [K16186]
* RRAGD (120937113): ras-related GTP-binding protein D isoform X1 [K16186]
* LAMTOR5 (120927137): ragulator complex protein LAMTOR5 [K16344]
* STRADB (120943735): STE20-related kinase adapter protein beta [K17532]
* PRKCB (120943296): protein kinase C beta type isoform X1 [K19662; EC 2.7.11.13]
* PRKCG (120915291): protein kinase C gamma type [K19663; EC 2.7.11.13]
* GRB10 (120940441): growth factor receptor-bound protein 10 [K20064]
* SESN2 (120927360): sestrin 2 [K20394]
* TBC1D7 (120940726): TBC1 domain family member 7 [K20396]
* LAMTOR1 (120923272): ragulator complex protein LAMTOR1 [K20397]
* LAMTOR2 (120920254): ragulator complex protein LAMTOR2 [K20398]
* LAMTOR4 (120930947): ragulator complex protein LAMTOR4 [K20399]
* FNIP1 (120932336): folliculin-interacting protein 1 [K20400]
* FNIP2 (120920348): folliculin-interacting protein 2 [K20401]
* 120919454: DEP domain-containing mTOR-interacting protein [K20402]
* DEPTOR (120941500): DEP domain-containing mTOR-interacting protein [K20402]
* TTI1 (120918779): TELO2-interacting protein 1 homolog [K20403]
* DEPDC5 (120936900): SEA/GATOR complex protein SEA1/DEPDC5 [K20404]
* NPRL2 (120944941): nitrogen permease regulator 2 [K20405]
* NPRL3 (120943621): nitrogen permease regulator 3 [K20406]
* MIOS (120939874): SEA/GATOR complex protein SEA4/MIOS [K20407]
* WDR24 (120943162): SEA/GATOR complex protein SEA2/WDR24 [K20408]
* WDR59 (120917956): SEA/GATOR complex protein SEA3/WDR59 [K20409]
* MAPKAP1 (120913218): target of rapamycin complex 2 subunit MAPKAP1/AVO1 [K20410]
* PRR5L (120917069): proline-rich protein 5 [K20411]
* PRR5 (120932935): proline-rich protein 5 [K20411]
* ULK1 (120935602): serine/threonine-protein kinase ULK1 isoform X1 [K21357; EC 2.7.11.1]
* CASTOR1 (120939647): cytosolic arginine sensor for mTORC1 subunit 1 [K23080]
* CASTOR2 (120926618): cytosolic arginine sensor for mTORC1 subunit 2 [K23081]
